GDP-alpha-D-mannose biosynthesis in Podila verticillata NRRL 6337

Class: Nucleotide-sugar biosynthesis. Proteins placed by automatic annotation (unreviewed entries).

Sub-pathway: GDP-alpha-D-mannose from alpha-D-mannose 1-phosphate (GTP route)
Step 1 of 1: mannose-1-phosphate guanylyltransferase (EC 2.7.7.13). Genes: MVEG_11969 (A0A086TKU9)
  alpha-D-mannose 1-phosphate + GTP + H(+) = GDP-alpha-D-mannose + diphosphate [RHEA:15229]
